5-phospho-alpha-D-ribose 1-diphosphate biosynthesis in Tomitella fengzijianii

Class: Metabolic intermediate biosynthesis. Proteins placed by automatic annotation (unreviewed entries).

Sub-pathway: 5-phospho-alpha-D-ribose 1-diphosphate from D-ribose 5-phosphate (route I)
Step 1 of 1: ribose-phosphate diphosphokinase (EC 2.7.6.1). Genes: prs (FO059_06680, A0A516X1W1)
  D-ribose 5-phosphate + ATP = 5-phospho-alpha-D-ribose 1-diphosphate + AMP + H(+) [RHEA:15609]
